A KEGG organism pathway
Organism: Mesitornis unicolor (brown roatelo) (Eukaryotes > Animals > Birds > other Neoaves)
Projected from a reference pathway through KEGG orthologs, so not all of it need apply to this organism.

## Interactions and regulation (reference wiring, genes placed by orthology)
- Key: -> activation, -| inhibition, => induced expression, =| repressed expression, --- binding, -+- dissociation, ..> indirect effect, -/- lost interaction, ... state change.
- CDKN1A/CDKN1B -| the complex of 104541956 [CDK6] + CCND1/104538159 [CCND3]; CCNE2/CCNE1
- 104546627 [SFN] -| the complex of CDK1 + CCNB2
- GADD45G -| the complex of CDK1 + CCNB2
- 104536360 [CASP8]/104536361 [CASP8] -> CASP3
- SIVA1 -| BCL2L1; BCL2
- SIAH1 ..> 104535598 [CYC]/104540923 [CYC]
- 104535598 [CYC]/104540923 [CYC] -> CASP9
- CASP9 -> CASP3
- BID ..> 104535598 [CYC]/104540923 [CYC]
- APAF1 -> CASP9
- MDM4 -> MDM2
- IGFBP3 -| IGF1

## Genes
- CHEK2 (104533845): serine/threonine-protein kinase Chk2 [K06641; EC 2.7.11.1]
- 104539884: LOW QUALITY PROTEIN: serine/threonine-protein kinase Chk1-like [K02216; EC 2.7.11.1]
- GORAB (104546602): RAB6-interacting golgin [K19748]
- MDM2 (104538985): E3 ubiquitin-protein ligase Mdm2 isoform X1 [K06643; EC 2.3.2.27]
- MDM4 (104539315): LOW QUALITY PROTEIN: protein Mdm4 [K10127]
- CDKN1A (104547174): cyclin-dependent kinase inhibitor 1 [K06625]
- CDKN1B (104548622): cyclin-dependent kinase inhibitor 1B [K06625]
- CCND1 (104535334): G1/S-specific cyclin-D1 [K04503]
- 104538159: G1/S-specific cyclin-D3-like [K10152]
- 104541956: cyclin-dependent kinase 6 [K02091; EC 2.7.11.22]
- CCNE2 (104544425): G1/S-specific cyclin-E2 isoform X1 [K06626]
- CCNE1 (104536535): G1/S-specific cyclin-E1 [K06626]
- 104546627: LOW QUALITY PROTEIN: 14-3-3 protein sigma-like [K06644]
- CCNB2 (104537463): G2/mitotic-specific cyclin-B2 [K21770]
- CDK1 (104536900): cyclin-dependent kinase 1 [K02087; EC 2.7.11.22, 2.7.11.23]
- GADD45G (104541485): growth arrest and DNA damage-inducible protein GADD45 gamma [K04402]
- GTSE1 (104548869): G2 and S phase-expressed protein 1 [K10129]
- 104547835: tumor necrosis factor receptor superfamily member 6-like [K04390]
- PIDD1 (104539347): p53-induced death domain-containing protein 1 [K10130]
- 104536360: caspase-8-like [K04398; EC 3.4.22.61]
- 104536361: caspase-8-like [K04398; EC 3.4.22.61]
- BID (104533660): BH3-interacting domain death agonist [K04726]
- PMAIP1 (104544145): phorbol-12-myristate-13-acetate-induced protein 1 [K10131]
- SIVA1 (104539107): apoptosis regulatory protein Siva [K22744]
- BCL2L1 (104548769): bcl-2-like protein 1 isoform X1 [K04570]
- BCL2 (104537605): apoptosis regulator Bcl-2 [K02161]
- TP53I3 (104537026): quinone oxidoreductase PIG3 [K10133; EC 1.6.5.5]
- 104536634: LOW QUALITY PROTEIN: protein shisa-5-like [K10135]
- 104544399: p53 apoptosis effector related to PMP-22-like [K10136]
- 104544400: p53 apoptosis effector related to PMP-22-like [K10136]
- ZMAT3 (104537529): zinc finger matrin-type protein 3 [K10137]
- SIAH1 (104538176): E3 ubiquitin-protein ligase SIAH1 [K04506; EC 2.3.2.27]
- 104535598: cytochrome c [K08738]
- 104540923: LOW QUALITY PROTEIN: cytochrome c, somatic-like [K08738]
- APAF1 (104545162): apoptotic protease-activating factor 1 [K02084]
- CASP9 (104547747): caspase-9 [K04399; EC 3.4.22.62]
- CASP3 (104540444): caspase-3 [K02187; EC 3.4.22.56]
- AIFM2 (104538179): apoptosis-inducing factor 2 [K22745]
- IGFBP3 (104533880): insulin-like growth factor-binding protein 3 [K10138]
- IGF1 (104538977): LOW QUALITY PROTEIN: insulin-like growth factor I [K05459]
- CD82 (104544069): CD82 antigen [K06509]
- THBS1 (104538813): thrombospondin-1 [K16857]
- SERPINB5 (104545715): serpin B5 [K10139]
- DDB2 (104534597): DNA damage-binding protein 2 isoform X1 [K10140]
- 104534134: ribonucleoside-diphosphate reductase subunit M2 B [K10808; EC 1.17.4.1]
- RRM2 (104534312): ribonucleoside-diphosphate reductase subunit M2 [K10808; EC 1.17.4.1]
- SESN1 (104538067): sestrin-1 [K10141]
- SESN3 (104539520): sestrin-3 [K10141]
- 104534886: sestrin-3-like [K10141]
- PTEN (104537117): phosphatidylinositol 3,4,5-trisphosphate 3-phosphatase and dual-specificity protein phosphatase PTEN [K01110; EC 3.1.3.16, 3.1.3.48, 3.1.3.67]
- TSC2 (104540982): tuberin [K07207]
- STEAP3 (104540311): metalloreductase STEAP3 [K10142; EC 1.16.1.-]
- RCHY1 (104533681): RING finger and CHY zinc finger domain-containing protein 1 [K10144; EC 2.3.2.27]
- CCNG1 (104543575): cyclin-G1 [K10145]
- CCNG2 (104542170): cyclin-G2 [K10146]
- PPM1D (104534853): protein phosphatase 1D [K10147; EC 3.1.3.16]

The pathway described above: p53 signaling pathway - Mesitornis unicolor (brown roatelo)
KEGG pathway mui04115
Class: Cellular Processes > Cell growth and death
